Phosphatidylcholine biosynthesis in Anas zonorhyncha

Class: Phospholipid metabolism. Proteins placed by automatic annotation (unreviewed entries).

Sub-pathway: phosphatidylcholine from phosphocholine
Step 1 of 2: choline-phosphate cytidylyltransferase (EC 2.7.7.15). Genes: ENSAZOG00000002361.1 (A0A8B9U403), ENSAZOG00000016234.1 (A0A8B9VS97)
  phosphocholine + CTP + H(+) = CDP-choline + diphosphate [RHEA:18997]

Not placed at a step:
Member: phosphatidylethanolamine N-methyltransferase (EC 2.1.1.17); phosphatidyl-N-methylethanolamine N-methyltransferase (EC 2.1.1.71). Genes: PEMT (A0A8B9U0Q0)
  a 1,2-diacyl-sn-glycero-3-phosphoethanolamine + S-adenosyl-L-methionine = a 1,2-diacyl-sn-glycero-3-phospho-N-methylethanolamine + S-adenosyl-L-homocysteine + H(+) [RHEA:11164]
  a 1,2-diacyl-sn-glycero-3-phospho-N-methylethanolamine + S-adenosyl-L-methionine = a 1,2-diacyl-sn-glycero-3-phospho-N,N-dimethylethanolamine + S-adenosyl-L-homocysteine + H(+) [RHEA:32735]
  a 1,2-diacyl-sn-glycero-3-phospho-N,N-dimethylethanolamine + S-adenosyl-L-methionine = a 1,2-diacyl-sn-glycero-3-phosphocholine + S-adenosyl-L-homocysteine + H(+) [RHEA:32739]
  1,2-di-(9Z-octadecenoyl)-sn-glycero-3-phosphoethanolamine + S-adenosyl-L-methionine = 1,2-di-(9Z-octadecenoyl)-sn-glycero-3-phospho-N-methylethanolamine + S-adenosyl-L-homocysteine + H(+) [RHEA:70619]
  1,2-di-(9Z,12Z,15Z-octadecatrienoyl)-sn-glycero-3-phospho-N-methylethanolamine + S-adenosyl-L-methionine = 1,2-di-(9Z,12Z,15Z-octadecatrienoyl)-sn-glycero-3-phospho-N,N-dimethylethanolamine + S-adenosyl-L-homocysteine + H(+) [RHEA:70755]
  1,2-di-(9Z,12Z,15Z-octadecatrienoyl)-sn-glycero-3-phosphoethanolamine + S-adenosyl-L-methionine = 1,2-di-(9Z,12Z,15Z-octadecatrienoyl)-sn-glycero-3-phospho-N-methylethanolamine + S-adenosyl-L-homocysteine + H(+) [RHEA:70751]
  1,2-di-(9Z,12Z-octadecadienoyl)-sn-glycero-3-phospho-N,N-dimethylethanolamine + S-adenosyl-L-methionine = 1,2-di-(9Z,12Z-octadecadienoyl)-sn-glycero-3-phosphocholine + S-adenosyl-L-homocysteine + H(+) [RHEA:70747]
  1,2-di-(9Z,12Z-octadecadienoyl)-sn-glycero-3-phospho-N-methylethanolamine + S-adenosyl-L-methionine = 1,2-di-(9Z,12Z-octadecadienoyl)-sn-glycero-3-phospho-N,N-dimethylethanolamine + S-adenosyl-L-homocysteine + H(+) [RHEA:70743]
  1,2-di-(9Z,12Z,15Z-octadecatrienoyl)-sn-glycero-3-phospho-N,N-dimethylethanolamine + S-adenosyl-L-methionine = 1,2-di-(9Z,12Z,15Z-octadecatrienoyl)-sn-glycero-3-phosphocholine + S-adenosyl-L-homocysteine + H(+) [RHEA:70759]
  1,2-di-(9Z,12Z-octadecadienoyl)-sn-glycero-3-phosphoethanolamine + S-adenosyl-L-methionine = 1,2-di-(9Z,12Z-octadecadienoyl)-sn-glycero-3-phospho-N-methylethanolamine + S-adenosyl-L-homocysteine + H(+) [RHEA:70739]
  1,2-di-(9Z-octadecenoyl)-sn-glycero-3-phospho-N,N-dimethylethanolamine + S-adenosyl-L-methionine = 1,2-di-(9Z-octadecenoyl)-sn-glycero-3-phosphocholine + S-adenosyl-L-homocysteine + H(+) [RHEA:70623]
  1,2-di-(9Z-octadecenoyl)-sn-glycero-3-phospho-N-methylethanolamine + S-adenosyl-L-methionine = 1,2-di-(9Z-octadecenoyl)-sn-glycero-3-phospho-N,N-dimethylethanolamine + S-adenosyl-L-homocysteine + H(+) [RHEA:46112]
  1-hexadecanoyl-2-(4Z,7Z,10Z,13Z,16Z,19Z-docosahexaenoyl)-sn-glycero-3-phospho-N-methylethanolamine + S-adenosyl-L-methionine = 1-hexadecanoyl-2-(4Z,7Z,10Z,13Z,16Z,19Z-docosahexaenoyl)-sn-glycero-3-phospho-N,N-dimethylethanolamine + S-adenosyl-L-homocysteine + H(+) [RHEA:70767]
  1-hexadecanoyl-2-(4Z,7Z,10Z,13Z,16Z,19Z-docosahexaenoyl)-sn-glycero-3-phospho-N,N-dimethylethanolamine + S-adenosyl-L-methionine = 1-hexadecanoyl-2-(4Z,7Z,10Z,13Z,16Z,19Z-docosahexaenoyl)-sn-glycero-3-phosphocholine + S-adenosyl-L-homocysteine + H(+) [RHEA:70771]
  1-hexadecanoyl-2-(4Z,7Z,10Z,13Z,16Z,19Z-docosahexaenoyl)-sn-glycero-3-phosphoethanolamine + S-adenosyl-L-methionine = 1-hexadecanoyl-2-(4Z,7Z,10Z,13Z,16Z,19Z-docosahexaenoyl)-sn-glycero-3-phospho-N-methylethanolamine + S-adenosyl-L-homocysteine + H(+) [RHEA:70763]
Member: phosphatidylethanolamine N-methyltransferase (EC 2.1.1.17); phosphatidyl-N-methylethanolamine N-methyltransferase (EC 2.1.1.71). Genes: PEMT (A0A8B9U1Q3)
  a 1,2-diacyl-sn-glycero-3-phosphoethanolamine + S-adenosyl-L-methionine = a 1,2-diacyl-sn-glycero-3-phospho-N-methylethanolamine + S-adenosyl-L-homocysteine + H(+) [RHEA:11164]
  a 1,2-diacyl-sn-glycero-3-phospho-N,N-dimethylethanolamine + S-adenosyl-L-methionine = a 1,2-diacyl-sn-glycero-3-phosphocholine + S-adenosyl-L-homocysteine + H(+) [RHEA:32739]
  a 1,2-diacyl-sn-glycero-3-phospho-N-methylethanolamine + S-adenosyl-L-methionine = a 1,2-diacyl-sn-glycero-3-phospho-N,N-dimethylethanolamine + S-adenosyl-L-homocysteine + H(+) [RHEA:32735]
  1,2-di-(9Z,12Z-octadecadienoyl)-sn-glycero-3-phospho-N,N-dimethylethanolamine + S-adenosyl-L-methionine = 1,2-di-(9Z,12Z-octadecadienoyl)-sn-glycero-3-phosphocholine + S-adenosyl-L-homocysteine + H(+) [RHEA:70747]
  1,2-di-(9Z-octadecenoyl)-sn-glycero-3-phosphoethanolamine + S-adenosyl-L-methionine = 1,2-di-(9Z-octadecenoyl)-sn-glycero-3-phospho-N-methylethanolamine + S-adenosyl-L-homocysteine + H(+) [RHEA:70619]
  1,2-di-(9Z-octadecenoyl)-sn-glycero-3-phospho-N-methylethanolamine + S-adenosyl-L-methionine = 1,2-di-(9Z-octadecenoyl)-sn-glycero-3-phospho-N,N-dimethylethanolamine + S-adenosyl-L-homocysteine + H(+) [RHEA:46112]
  1,2-di-(9Z,12Z,15Z-octadecatrienoyl)-sn-glycero-3-phospho-N,N-dimethylethanolamine + S-adenosyl-L-methionine = 1,2-di-(9Z,12Z,15Z-octadecatrienoyl)-sn-glycero-3-phosphocholine + S-adenosyl-L-homocysteine + H(+) [RHEA:70759]
  1,2-di-(9Z,12Z-octadecadienoyl)-sn-glycero-3-phospho-N-methylethanolamine + S-adenosyl-L-methionine = 1,2-di-(9Z,12Z-octadecadienoyl)-sn-glycero-3-phospho-N,N-dimethylethanolamine + S-adenosyl-L-homocysteine + H(+) [RHEA:70743]
  1,2-di-(9Z,12Z-octadecadienoyl)-sn-glycero-3-phosphoethanolamine + S-adenosyl-L-methionine = 1,2-di-(9Z,12Z-octadecadienoyl)-sn-glycero-3-phospho-N-methylethanolamine + S-adenosyl-L-homocysteine + H(+) [RHEA:70739]
  1-hexadecanoyl-2-(4Z,7Z,10Z,13Z,16Z,19Z-docosahexaenoyl)-sn-glycero-3-phospho-N-methylethanolamine + S-adenosyl-L-methionine = 1-hexadecanoyl-2-(4Z,7Z,10Z,13Z,16Z,19Z-docosahexaenoyl)-sn-glycero-3-phospho-N,N-dimethylethanolamine + S-adenosyl-L-homocysteine + H(+) [RHEA:70767]
  1-hexadecanoyl-2-(4Z,7Z,10Z,13Z,16Z,19Z-docosahexaenoyl)-sn-glycero-3-phosphoethanolamine + S-adenosyl-L-methionine = 1-hexadecanoyl-2-(4Z,7Z,10Z,13Z,16Z,19Z-docosahexaenoyl)-sn-glycero-3-phospho-N-methylethanolamine + S-adenosyl-L-homocysteine + H(+) [RHEA:70763]
  1,2-di-(9Z,12Z,15Z-octadecatrienoyl)-sn-glycero-3-phosphoethanolamine + S-adenosyl-L-methionine = 1,2-di-(9Z,12Z,15Z-octadecatrienoyl)-sn-glycero-3-phospho-N-methylethanolamine + S-adenosyl-L-homocysteine + H(+) [RHEA:70751]
  1,2-di-(9Z,12Z,15Z-octadecatrienoyl)-sn-glycero-3-phospho-N-methylethanolamine + S-adenosyl-L-methionine = 1,2-di-(9Z,12Z,15Z-octadecatrienoyl)-sn-glycero-3-phospho-N,N-dimethylethanolamine + S-adenosyl-L-homocysteine + H(+) [RHEA:70755]
  1-hexadecanoyl-2-(4Z,7Z,10Z,13Z,16Z,19Z-docosahexaenoyl)-sn-glycero-3-phospho-N,N-dimethylethanolamine + S-adenosyl-L-methionine = 1-hexadecanoyl-2-(4Z,7Z,10Z,13Z,16Z,19Z-docosahexaenoyl)-sn-glycero-3-phosphocholine + S-adenosyl-L-homocysteine + H(+) [RHEA:70771]
  1,2-di-(9Z-octadecenoyl)-sn-glycero-3-phospho-N,N-dimethylethanolamine + S-adenosyl-L-methionine = 1,2-di-(9Z-octadecenoyl)-sn-glycero-3-phosphocholine + S-adenosyl-L-homocysteine + H(+) [RHEA:70623]
Member: phosphatidylethanolamine N-methyltransferase (EC 2.1.1.17); phosphatidyl-N-methylethanolamine N-methyltransferase (EC 2.1.1.71). Genes: PEMT (A0A8B9U1H1)
  a 1,2-diacyl-sn-glycero-3-phosphoethanolamine + S-adenosyl-L-methionine = a 1,2-diacyl-sn-glycero-3-phospho-N-methylethanolamine + S-adenosyl-L-homocysteine + H(+) [RHEA:11164]
  a 1,2-diacyl-sn-glycero-3-phospho-N,N-dimethylethanolamine + S-adenosyl-L-methionine = a 1,2-diacyl-sn-glycero-3-phosphocholine + S-adenosyl-L-homocysteine + H(+) [RHEA:32739]
  a 1,2-diacyl-sn-glycero-3-phospho-N-methylethanolamine + S-adenosyl-L-methionine = a 1,2-diacyl-sn-glycero-3-phospho-N,N-dimethylethanolamine + S-adenosyl-L-homocysteine + H(+) [RHEA:32735]
  1-hexadecanoyl-2-(4Z,7Z,10Z,13Z,16Z,19Z-docosahexaenoyl)-sn-glycero-3-phospho-N,N-dimethylethanolamine + S-adenosyl-L-methionine = 1-hexadecanoyl-2-(4Z,7Z,10Z,13Z,16Z,19Z-docosahexaenoyl)-sn-glycero-3-phosphocholine + S-adenosyl-L-homocysteine + H(+) [RHEA:70771]
  1,2-di-(9Z-octadecenoyl)-sn-glycero-3-phospho-N-methylethanolamine + S-adenosyl-L-methionine = 1,2-di-(9Z-octadecenoyl)-sn-glycero-3-phospho-N,N-dimethylethanolamine + S-adenosyl-L-homocysteine + H(+) [RHEA:46112]
  1,2-di-(9Z,12Z,15Z-octadecatrienoyl)-sn-glycero-3-phospho-N-methylethanolamine + S-adenosyl-L-methionine = 1,2-di-(9Z,12Z,15Z-octadecatrienoyl)-sn-glycero-3-phospho-N,N-dimethylethanolamine + S-adenosyl-L-homocysteine + H(+) [RHEA:70755]
  1,2-di-(9Z-octadecenoyl)-sn-glycero-3-phospho-N,N-dimethylethanolamine + S-adenosyl-L-methionine = 1,2-di-(9Z-octadecenoyl)-sn-glycero-3-phosphocholine + S-adenosyl-L-homocysteine + H(+) [RHEA:70623]
  1,2-di-(9Z,12Z-octadecadienoyl)-sn-glycero-3-phospho-N-methylethanolamine + S-adenosyl-L-methionine = 1,2-di-(9Z,12Z-octadecadienoyl)-sn-glycero-3-phospho-N,N-dimethylethanolamine + S-adenosyl-L-homocysteine + H(+) [RHEA:70743]
  1,2-di-(9Z,12Z,15Z-octadecatrienoyl)-sn-glycero-3-phosphoethanolamine + S-adenosyl-L-methionine = 1,2-di-(9Z,12Z,15Z-octadecatrienoyl)-sn-glycero-3-phospho-N-methylethanolamine + S-adenosyl-L-homocysteine + H(+) [RHEA:70751]
  1,2-di-(9Z,12Z-octadecadienoyl)-sn-glycero-3-phosphoethanolamine + S-adenosyl-L-methionine = 1,2-di-(9Z,12Z-octadecadienoyl)-sn-glycero-3-phospho-N-methylethanolamine + S-adenosyl-L-homocysteine + H(+) [RHEA:70739]
  1-hexadecanoyl-2-(4Z,7Z,10Z,13Z,16Z,19Z-docosahexaenoyl)-sn-glycero-3-phosphoethanolamine + S-adenosyl-L-methionine = 1-hexadecanoyl-2-(4Z,7Z,10Z,13Z,16Z,19Z-docosahexaenoyl)-sn-glycero-3-phospho-N-methylethanolamine + S-adenosyl-L-homocysteine + H(+) [RHEA:70763]
  1,2-di-(9Z,12Z,15Z-octadecatrienoyl)-sn-glycero-3-phospho-N,N-dimethylethanolamine + S-adenosyl-L-methionine = 1,2-di-(9Z,12Z,15Z-octadecatrienoyl)-sn-glycero-3-phosphocholine + S-adenosyl-L-homocysteine + H(+) [RHEA:70759]
  1,2-di-(9Z,12Z-octadecadienoyl)-sn-glycero-3-phospho-N,N-dimethylethanolamine + S-adenosyl-L-methionine = 1,2-di-(9Z,12Z-octadecadienoyl)-sn-glycero-3-phosphocholine + S-adenosyl-L-homocysteine + H(+) [RHEA:70747]
  1,2-di-(9Z-octadecenoyl)-sn-glycero-3-phosphoethanolamine + S-adenosyl-L-methionine = 1,2-di-(9Z-octadecenoyl)-sn-glycero-3-phospho-N-methylethanolamine + S-adenosyl-L-homocysteine + H(+) [RHEA:70619]
  1-hexadecanoyl-2-(4Z,7Z,10Z,13Z,16Z,19Z-docosahexaenoyl)-sn-glycero-3-phospho-N-methylethanolamine + S-adenosyl-L-methionine = 1-hexadecanoyl-2-(4Z,7Z,10Z,13Z,16Z,19Z-docosahexaenoyl)-sn-glycero-3-phospho-N,N-dimethylethanolamine + S-adenosyl-L-homocysteine + H(+) [RHEA:70767]
